Pathway: RNA degradation - Leuconostoc kimchii
KEGG pathway lki03018
Organism: Leuconostoc kimchii (Prokaryotes > Bacteria > Bacilli > Leuconostoc)
Derived from the reference map by orthology, which does not show that the pathway is active here.
Only part of this genome's gene assignments is listed here.
Class: Genetic Information Processing > Folding, sorting and degradation

The correct processing, quality control and turnover of cellular RNA molecules are critical to many aspects in the expression of genetic information. In eukaryotes, two major pathways of mRNA decay exist and both pathways are initiated by poly(A) shortening of the mRNA. In the 5' to 3' pathway, this is followed by decapping which then permits the 5' to 3' exonucleolytic degradation of transcripts. In the 3' to 5' pathway, the exosome, a large multisubunit complex, plays a key role. The exosome exists in archaeal cells, too. In bacteria, endoribonuclease E, a key enzyme involved in RNA decay and processing, organizes a protein complex called degradosome. RNase E or R interacts with the phosphate-dependent exoribonuclease polynucleotide phosphorylase, DEAD-box helicases, and additional factors in the RNA-degrading complex.

Genes:
* LKI_06830: polyphosphate kinase [K00937; EC 2.7.4.1]
* LKI_06815: phosphopyruvate hydratase [K01689; EC 4.2.1.11]
* LKI_03880: ATP-dependent DNA helicase RecQ [K03654; EC 5.6.2.4]
* LKI_09180: molecular chaperone DnaK [K04043]
* LKI_07360: chaperonin GroEL [K04077; EC 5.6.1.7]
* LKI_05530: ATP-dependent RNA helicase DeaD [K05592; EC 5.6.2.7]
* LKI_05755: ribonuclease R [K12573; EC 3.1.13.1]
* LKI_02090: metallo-beta-lactamase superfamily protein (putative) [K12574; EC 3.1.-.-]
* LKI_05765: ribonucrease Y [K18682; EC 3.1.-.-]
